# Cell division > meiotic recombination > meiotic crossover > class I interference-sensitive crossover pathway > transverse filament protein of synaptonemal complex (ZYP1/ZIP1)

Organism: Spirodela polyrhiza
Source: MapMan bin assignment (MapMan store resource 545)

Genes assigned to this bin (1):
- spipo15g0011500

Identifier: 13.3.5.1.4
Parent bin: Cell division > meiotic recombination > meiotic crossover > class I interference-sensitive crossover pathway
